Clusters of the STRING functional association network
Organism: Saccharolobus solfataricus P2

Mixed, incl. DDE transposase sub-family, and Homeobox-like domain superfamily: SSO0040, SSO0041, SSO_RS15955, SSO_RS14530, SSO_RS05910, SSO1384, SSO1385, SSO_RS07540, SSO1554, SSO1555, SSO1556, SSO_RS08220, SSO1717, SSO1719, SSO1720, SSO1722, SSO1749, SSO1750, SSO_RS16390, SSO_RS11295, SSO2925, SSO2927, SSO2928, SSO2929, SSO2930, SSO2931, SSO2947, SSO2949, SSO_RS14315, SSO_RS14310, SSO_RS14520, SSO_RS14525, SSO2992, SSO2993, SSO_RS14545, SSO8351, SSO8359
Mixed, incl. DDE transposase sub-family, and Winged helix-turn helix domain: SSO0040, SSO0041, SSO_RS15955, SSO_RS14530, SSO_RS05910, SSO1384, SSO1385, SSO_RS08220, SSO1717, SSO1719, SSO1720, SSO1722, SSO1749, SSO1750, SSO_RS16390, SSO_RS11295, SSO2925, SSO2927, SSO2928, SSO2929, SSO2930, SSO2931, SSO2947, SSO2949, SSO_RS14315, SSO_RS14310, SSO_RS14520, SSO_RS14525, SSO2992, SSO2993, SSO_RS14545
Mixed, incl. Tc1-like transposase, DDE domain, and Winged helix-turn helix domain: SSO0040, SSO0041, SSO_RS15955, SSO_RS05910, SSO1384, SSO1385, SSO_RS08220, SSO1717, SSO1719, SSO1720, SSO1722, SSO1749, SSO1750, SSO_RS16390, SSO_RS11295, SSO2925, SSO2927, SSO2928, SSO2929, SSO2930, SSO2931, SSO2947, SSO2949, SSO_RS14315, SSO_RS14310
Mixed, incl. Tc1-like transposase, DDE domain, and Winged helix-turn helix: SSO0040, SSO0041, SSO_RS05910, SSO1384, SSO1385, SSO_RS08220, SSO1749, SSO1750, SSO_RS16390, SSO_RS11295, SSO2925, SSO2927, SSO2928, SSO2929, SSO2930, SSO2931, SSO2947, SSO2949, SSO_RS14315, SSO_RS14310
Tc1-like transposase, DDE domain, and Winged helix-turn helix domain: SSO0040, SSO0041, SSO_RS05910, SSO1384, SSO1385, SSO_RS08220, SSO1749, SSO1750, SSO_RS16390, SSO_RS11295
DDE transposase sub-family, and Winged helix-turn helix domain: SSO1384, SSO1385, SSO1749, SSO1750, SSO_RS16390
Mostly uncharacterized, incl. Winged helix-turn helix: SSO2925, SSO2927, SSO2928, SSO2929, SSO2930, SSO2931
Mixed, incl. Transposase, IS1, and Winged helix-turn helix domain: SSO_RS15955, SSO1717, SSO1719, SSO1720, SSO1722
Mixed, incl. Winged helix-turn helix, and DDE transposase sub-family: SSO_RS14530, SSO_RS14525, SSO2992, SSO2993, SSO_RS14545
Mixed, incl. Winged helix-turn helix, and DDE transposase sub-family: SSO1554, SSO1555, SSO1556, SSO8351, SSO8359
Mixed, incl. Winged helix-turn helix domain, and Tc1-like transposase, DDE domain: SSO_RS08245, SSO_RS08250, SSO1705, SSO1706, SSO_RS08265
Mixed, incl. Putative MFS transporter YjiJ, and Winged helix-turn helix: SSO_RS06650, SSO_RS06655, SSO_RS06660, SSO_RS17440, SSO_RS17450
Mixed, incl. DNA integration, and Transposase domain (DUF772): SSO11549, SSO_RS14360, SSO2956, SSO2957, SSO2958, SSO2959
Mixed, incl. Transposase sub-family, and DDE transposase sub-family: SSO_RS08655, SSO1793, SSO1794, SSO_RS08670, SSO_RS08675, SSO1798, SSO_RS08680
Mostly uncharacterized, incl. DDE transposase sub-family, and DNA replication, synthesis of RNA primer: SSO_RS00670, SSO_RS00675, SSO_RS00680, SSO1237, SSO_RS06080, SSO1240, SSO_RS09640, SSO_RS09650, SSO_RS09655, SSO7469, SSO7475, SSO_RS09645
Transposase, IS111A/IS1328/IS1533, N-terminal, and Winged helix-turn helix: SSO1237, SSO_RS06080, SSO1240, SSO7469, SSO7475
Pae0151-like, PIN domain, and Transposase, IS116/IS110/IS902: SSO_RS04040, SSO_RS04045, SSO0800, SSO_RS04060, SSO0802, SSO0803, SSO_RS05310, SSO_RS06095, SSO1697, SSO1699, SSO_RS09360, SSO_RS09600, SSO1971, SSO1972, SSO8725
Transposase, IS116/IS110/IS902, and DEDD transposase family: SSO0802, SSO0803, SSO1697, SSO1699, SSO_RS09360, SSO8725
Pae0151-like, PIN domain, and Probable transposase, IS891/IS1136/IS1341: SSO_RS04040, SSO_RS04045, SSO0800, SSO_RS04060, SSO_RS06095
Mixed, incl. Pseudouridine synthesis, and Box C/D RNP complex: sun-2, truD, pth, thiI, truB, SSO_RS04645, SSO_RS04665, flpA, SSO_RS04675, SSO_RS04680, trm1, SSO_RS01350, truB-2, rps30E, nop10
Mixed, incl. Helix-turn-helix XRE-family like proteins, and Transposase, IS111A/IS1328/IS1533, N-terminal: SSO_RS04275, SSO_RS04280, SSO_RS04285, SSO_RS04290, SSO_RS04295
Pseudouridine synthesis, and PUA domain: truD, pth, truB, SSO_RS01350, truB-2, nop10
Mixed, incl. Toxin, and Transposase, IS111A/IS1328/IS1533, N-terminal: vapC, SSO_RS07255, SSO8193, SSO8194, SSO8195
Mixed, incl. Transposase IS605, OrfB, C-terminal, and Resolvase, N terminal domain: SSO_RS00025, SSO_RS00030, SSO_RS00035, SSO_RS04255, SSO0844, SSO_RS04270, SSO_RS05320, SSO_RS05325, SSO11138, SSO11139, SSO_RS05820, SSO_RS05825, SSO_RS05855, SSO_RS05985, SSO_RS05990, SSO_RS05995, SSO12210, SSO1316, SSO_RS06450, SSO_RS06540, SSO_RS06545, SSO_RS06550, SSO_RS06560, SSO_RS06685, SSO_RS06690, TnpA, SSO_RS07215, SSO_RS07315, SSO_RS07335, SSO_RS07925, SSO_RS08015, SSO_RS08045, SSO_RS08050, SSO_RS08055, SSO1681, SSO_RS08155, SSO_RS08840, SSO_RS08845, SSO_RS08850, SSO_RS08855, SSO_RS09610, SSO_RS09615, SSO_RS10360, SSO2124, SSO_RS10460, SSO2143, SSO2144, SSO2784, SSO_RS13520, SSO_RS14285, SSO_RS14290, SSO_RS14295, SSO3217, SSO3256, SSO6659, SSO_RS04265, SSO_RS17250, SSO_RS07920, SSO_RS08040
Transposase IS605, OrfB, C-terminal, and Recombinase, conserved site: SSO_RS00025, SSO_RS00030, SSO_RS00035, SSO_RS04255, SSO_RS05320, SSO_RS05325, SSO_RS05820, SSO_RS05825, SSO_RS05855, SSO_RS05985, SSO_RS05990, SSO_RS05995, SSO12210, SSO1316, SSO_RS06450, SSO_RS06540, SSO_RS06545, SSO_RS06550, SSO_RS06560, SSO_RS06685, SSO_RS06690, TnpA, SSO_RS07215, SSO_RS07315, SSO_RS07335, SSO_RS08015, SSO1681, SSO_RS08155, SSO_RS08840, SSO_RS08845, SSO_RS08850, SSO_RS08855, SSO_RS09610, SSO_RS09615, SSO_RS10360, SSO2124, SSO_RS10460, SSO2143, SSO2144, SSO_RS14285, SSO_RS14290, SSO_RS14295, SSO3217, SSO3256
Transposase IS605, OrfB, C-terminal, and Recombinase, conserved site: SSO_RS00025, SSO_RS00030, SSO_RS00035, SSO_RS04255, SSO_RS05320, SSO_RS05325, SSO_RS05820, SSO_RS05825, SSO_RS05855, SSO_RS05985, SSO_RS05990, SSO_RS05995, SSO1316, SSO_RS06450, SSO_RS06540, SSO_RS06545, SSO_RS06550, SSO_RS06560, TnpA, SSO_RS07215, SSO_RS07315, SSO_RS07335, SSO_RS08015, SSO1681, SSO_RS08155, SSO_RS08840, SSO_RS08845, SSO_RS08850, SSO_RS08855, SSO_RS09610, SSO_RS09615, SSO_RS10360, SSO2124, SSO_RS14285, SSO_RS14290, SSO_RS14295, SSO3256
Transposase IS605, OrfB, C-terminal, and Recombinase, conserved site: SSO_RS00025, SSO_RS00030, SSO_RS00035, SSO_RS04255, SSO_RS05320, SSO_RS05325, SSO_RS05820, SSO_RS05825, SSO_RS05855, SSO1316, SSO_RS06450, SSO_RS06540, SSO_RS06545, SSO_RS06550, SSO_RS06560, TnpA, SSO_RS07215, SSO_RS07315, SSO_RS08015, SSO1681, SSO_RS08155, SSO_RS09610, SSO_RS09615, SSO_RS10360, SSO2124, SSO_RS14285, SSO_RS14290, SSO_RS14295, SSO3256
Putative transposase DNA-binding domain, and Recombinase, conserved site: SSO_RS00025, SSO_RS00030, SSO_RS00035, SSO_RS04255, SSO_RS05320, SSO_RS05325, SSO_RS05820, SSO_RS05825, SSO_RS06560, TnpA, SSO_RS07215, SSO_RS07315, SSO_RS08015, SSO1681, SSO_RS08155, SSO_RS09610, SSO_RS09615, SSO_RS10360, SSO2124, SSO_RS14285, SSO_RS14290, SSO_RS14295
Putative transposase DNA-binding domain, and MerR-type HTH domain: SSO_RS04255, SSO_RS05820, SSO_RS05825, TnpA, SSO_RS07215, SSO_RS07315, SSO1681, SSO_RS08155, SSO_RS09610, SSO_RS09615, SSO_RS10360, SSO2124, SSO_RS14285, SSO_RS14290, SSO_RS14295
Putative transposase DNA-binding domain, and MerR-type HTH domain: SSO_RS04255, SSO_RS05820, SSO_RS05825, SSO_RS07315, SSO1681, SSO_RS08155, SSO_RS09610, SSO_RS09615, SSO_RS10360, SSO2124
Probable transposase, IS891/IS1136/IS1341, and Putative transposase DNA-binding domain: SSO_RS07315, SSO1681, SSO_RS08155, SSO_RS10360, SSO2124
Mixed, incl. Transposase IS200-like, and PD-(D/E)XK nuclease: TnpA, SSO_RS07215, SSO_RS14285, SSO_RS14290, SSO_RS14295
Mostly uncharacterized, incl. Modulation of process of another organism, and SpoVT-AbrB domain superfamily: SSO0844, SSO_RS04270, SSO_RS07925, SSO_RS08045, SSO_RS08050, SSO_RS08055, SSO6659, SSO_RS04265, SSO_RS17250, SSO_RS07920, SSO_RS08040
Mixed, incl. Modulation of process of another organism, and SpoVT-AbrB domain superfamily: SSO_RS07925, SSO_RS08045, SSO_RS08050, SSO_RS08055, SSO_RS07920, SSO_RS08040
Mixed, incl. Ribonuclease H superfamily, and Transposase, IS111A/IS1328/IS1533, N-terminal: SSO0844, SSO_RS04270, SSO6659, SSO_RS04265, SSO_RS17250
Mixed, incl. PIN domain, and Large family of predicted nucleotide-binding domains: SSO_RS13505, SSO1920, SSO_RS09320, SSO_RS13500, SSO_RS13510
Mixed, incl. Transglutaminase-like, and Protein of unknown function DUF1028: SSO_RS05900, SSO_RS05905, SSO_RS06405, SSO_RS06410, SSO_RS06415, SSO_RS09460, SSO_RS09465, SSO_RS09470, SSO_RS10335, SSO_RS10340, SSO7389
Transglutaminase-like, and Cellular modified amino acid biosynthetic process: SSO_RS06405, SSO_RS06410, SSO_RS06415, SSO_RS10335, SSO_RS10340
Box C/D RNP complex, and tRNA (guanine) methyltransferase activity: SSO_RS04665, flpA, SSO_RS04675, SSO_RS04680, trm1
Mostly uncharacterized, incl. Endodeoxyribonuclease complex, and Haloacid dehalogenase-like hydrolase: SSO_RS00155, segC, soj, SSO_RS00170, SSO_RS00175, hjc, SSO_RS02925, SSO_RS02935, SSO_RS02945, SSO_RS06735, SSO_RS06740, SSO_RS06745, SSO_RS06750, SSO_RS06755
